NAD(+) biosynthesis in Streptomyces uncialis

Class: Cofactor biosynthesis. Proteins placed by automatic annotation (unreviewed entries).

Sub-pathway: iminoaspartate from L-aspartate (dehydrogenase route)
Step 1 of 1: aspartate dehydrogenase (EC 1.4.1.21). Genes: nadX (AB852_08940, A0A1Q4V999)
  L-aspartate + NAD(+) + H2O = oxaloacetate + NH4(+) + NADH + H(+) [RHEA:11788]
  L-aspartate + NADP(+) + H2O = oxaloacetate + NH4(+) + NADPH + H(+) [RHEA:11784]

Sub-pathway: nicotinate D-ribonucleotide from nicotinate
Step 1 of 1: nicotinate phosphoribosyltransferase (EC 6.3.4.21). Genes: AB852_32870 (A0A1Q4V0E5)
  5-phospho-alpha-D-ribose 1-diphosphate + nicotinate + ATP + H2O = nicotinate beta-D-ribonucleotide + ADP + phosphate + diphosphate [RHEA:36163]

Sub-pathway: deamido-NAD(+) from nicotinate D-ribonucleotide
Step 1 of 1: nicotinate-nucleotide adenylyltransferase (EC 2.7.7.18). Genes: nadD (AB852_31455, A0A1Q4UZT7)
  nicotinate beta-D-ribonucleotide + ATP + H(+) = deamido-NAD(+) + diphosphate [RHEA:22860]

Sub-pathway: NAD(+) from deamido-NAD(+) (L-Gln route)
Step 1 of 1: NAD(+) synthase (glutamine-hydrolyzing) (EC 6.3.5.1). Genes: nadE (AB852_22025, A0A1Q4V5N5)
  deamido-NAD(+) + L-glutamine + ATP + H2O = L-glutamate + AMP + diphosphate + NAD(+) + H(+) [RHEA:24384]

Sub-pathway: quinolinate from L-kynurenine
Step 2 of 3: kynureninase (EC 3.7.1.3). Genes: AB852_15100 (A0A1Q4V829), AB852_02470 (A0A1Q4VFR1)
  L-kynurenine + H2O = anthranilate + L-alanine + H(+) [RHEA:16813]
  3-hydroxy-L-kynurenine + H2O = 3-hydroxyanthranilate + L-alanine + H(+) [RHEA:25143]
Step 2 of 3: kynureninase (EC 3.7.1.3). Genes: kynU (AB852_15260, A0A1Q4V8D1)
  3-hydroxy-L-kynurenine + H2O = 3-hydroxyanthranilate + L-alanine + H(+) [RHEA:25143]
  L-kynurenine + H2O = anthranilate + L-alanine + H(+) [RHEA:16813]
Step 3 of 3: 3-hydroxyanthranilate 3,4-dioxygenase (EC 1.13.11.6). Genes: nbaC (AB852_15280, A0A1Q4V853)
  3-hydroxyanthranilate + O2 = (2Z,4Z)-2-amino-3-carboxymuconate 6-semialdehyde [RHEA:17953]

Sub-pathway: quinolinate from iminoaspartate
Step 1 of 1: quinolinate synthase (EC 2.5.1.72). Genes: nadA (AB852_21645, A0A1Q4V5Y6)
  iminosuccinate + dihydroxyacetone phosphate = quinolinate + phosphate + 2 H2O + H(+) [RHEA:25888]
